Protein glycosylation in Zygosaccharomyces mellis

Class: Protein modification. Proteins placed by automatic annotation (unreviewed entries).

Member: UDP-N-acetylglucosamine--dolichyl-phosphate N-acetylglucosaminephosphotransferase (EC 2.7.8.15). Genes: ALG7 (ZYGM_002086, A0A4C2E900)
  a di-trans,poly-cis-dolichyl phosphate + UDP-N-acetyl-alpha-D-glucosamine = an N-acetyl-alpha-D-glucosaminyl-diphospho-di-trans,poly-cis-dolichol + UMP [RHEA:13289]
Member: chitobiosyldiphosphodolichol beta-mannosyltransferase (EC 2.4.1.142). Genes: ALG1 (ZYGM_002563, A0A4C2E4H9)
  an N,N'-diacetylchitobiosyl-diphospho-di-trans,poly-cis-dolichol + GDP-alpha-D-mannose = a beta-D-Man-(1->4)-beta-D-GlcNAc-(1->4)-alpha-D-GlcNAc-diphospho-di-trans,poly-cis-dolichol + GDP + H(+) [RHEA:13865]
Member: dolichyl-phosphate-mannose--protein mannosyltransferase (EC 2.4.1.109). Genes: PMT2 (ZYGM_003808, A0A4C2E4D7), PMT6 (ZYGM_004567, A0A4C2E781), ZYGM_001475 (A0A4C2EGL8)
  a di-trans,poly-cis-dolichyl beta-D-mannosyl phosphate + L-seryl-[protein] = 3-O-(alpha-D-mannosyl)-L-seryl-[protein] + a di-trans,poly-cis-dolichyl phosphate + H(+) [RHEA:17377]
  a di-trans,poly-cis-dolichyl beta-D-mannosyl phosphate + L-threonyl-[protein] = 3-O-(alpha-D-mannosyl)-L-threonyl-[protein] + a di-trans,poly-cis-dolichyl phosphate + H(+) [RHEA:53396]
Member: dolichyl-phosphate beta-D-mannosyltransferase (EC 2.4.1.83). Genes: DPM1 (ZYGM_001026, A0A4C2E7N3)
  a di-trans,poly-cis-dolichyl phosphate + GDP-alpha-D-mannose = a di-trans,poly-cis-dolichyl beta-D-mannosyl phosphate + GDP [RHEA:21184]
Member: dolichyl-diphosphooligosaccharide--protein glycotransferase (EC 2.4.99.18). Genes: STT3 (ZYGM_002751, A0A4C2E7R6)
  a di-trans,poly-cis-dolichyl diphosphooligosaccharide + L-asparaginyl-[protein] = N(4)-(oligosaccharide-(1->4)-N-acetyl-beta-D-glucosaminyl-(1->4)-N-acetyl-beta-D-glucosaminyl)-L-asparaginyl-[protein] + a di-trans,poly-cis-dolichyl diphosphate + H(+) [RHEA:22980]
Member: GDP-Man:Man2GlcNAc2-PP-dolichol alpha-1,6-mannosyltransferase (EC 2.4.1.257); GDP-Man:Man1GlcNAc2-PP-dolichol alpha-1,3-mannosyltransferase (EC 2.4.1.132). Genes: ALG2 (ZYGM_000650, A0A4C2EAZ7)
  an alpha-D-Man-(1->3)-beta-D-Man-(1->4)-beta-D-GlcNAc-(1->4)-alpha-D-GlcNAc-diphospho-di-trans,poly-cis-dolichol + GDP-alpha-D-mannose = an alpha-D-Man-(1->3)-[alpha-D-Man-(1->6)]-beta-D-Man-(1->4)-beta-D-GlcNAc-(1->4)-alpha-D-GlcNAc-diphospho-di-trans,poly-cis-dolichol + GDP + H(+) [RHEA:29519]
  a beta-D-Man-(1->4)-beta-D-GlcNAc-(1->4)-alpha-D-GlcNAc-diphospho-di-trans,poly-cis-dolichol + GDP-alpha-D-mannose = an alpha-D-Man-(1->3)-beta-D-Man-(1->4)-beta-D-GlcNAc-(1->4)-alpha-D-GlcNAc-diphospho-di-trans,poly-cis-dolichol + GDP + H(+) [RHEA:29515]
Member: GDP-Man:Man3GlcNAc2-PP-dolichol alpha-1,2-mannosyltransferase (EC 2.4.1.131). Genes: ALG11 (ZYGM_000885, A0A4C2E423)
  an alpha-D-Man-(1->3)-[alpha-D-Man-(1->6)]-beta-D-Man-(1->4)-beta-D-GlcNAc-(1->4)-alpha-D-GlcNAc-diphospho-di-trans,poly-cis-dolichol + 2 GDP-alpha-D-mannose = an alpha-D-Man-(1->2)-alpha-D-Man-(1->2)-alpha-D-Man-(1->3)-[alpha-D-Man-(1->6)]-beta-D-Man-(1->4)-beta-D-GlcNAc-(1->4)-alpha-D-GlcNAc-diphospho-di-trans,poly-cis-dolichol + 2 GDP + 2 H(+) [RHEA:29523]
Member: dolichyl-P-Man:Man7GlcNAc2-PP-dolichol alpha-1,6-mannosyltransferase (EC 2.4.1.260). Genes: ALG12 (ZYGM_004691, A0A4C2E5Q3)
  an alpha-D-Man-(1->2)-alpha-D-Man-(1->2)-alpha-D-Man-(1->3)-[alpha-D-Man-(1->2)-alpha-D-Man-(1->3)-alpha-D-Man-(1->6)]-beta-D-Man-(1->4)-beta-D-GlcNAc-(1->4)-alpha-D-GlcNAc-diphospho-di-trans,poly-cis-dolichol + a di-trans,poly-cis-dolichyl beta-D-mannosyl phosphate = an alpha-D-Man-(1->2)-alpha-D-Man-(1->2)-alpha-D-Man-(1->3)-[alpha-D-Man-(1->2)-alpha-D-Man-(1->3)-[alpha-D-Man-(1->6)]-alpha-D-Man-(1->6)]-beta-D-Man-(1->4)-beta-D-GlcNAc-(1->4)-alpha-D-GlcNAc-diphospho-di-trans,poly-cis-dolichol + a di-trans,poly-cis-dolichyl phosphate + H(+) [RHEA:29535]
Member: dolichyl-P-Glc:Glc2Man9GlcNAc2-PP-dolichol alpha-1,2-glucosyltransferase (EC 2.4.1.256). Genes: ALG10 (ZYGM_000212, A0A4C2E3W3)
  an alpha-D-Glc-(1->3)-alpha-D-Glc-(1->3)-alpha-D-Man-(1->2)-alpha-D-Man-(1->2)-alpha-D-Man-(1->3)-[alpha-D-Man-(1->2)-alpha-D-Man-(1->3)-[alpha-D-Man-(1->2)-alpha-D-Man-(1->6)]-alpha-D-Man-(1->6)]-beta-D-Man-(1->4)-beta-D-GlcNAc-(1->4)-alpha-D-GlcNAc-diphospho-di-trans,poly-cis-dolichol + a di-trans,poly-cis-dolichyl beta-D-glucosyl phosphate = a alpha-D-Glc-(1->2)-alpha-D-Glc-(1->3)-alpha-D-Glc-(1->3)-alpha-D-Man-(1->2)-alpha-D-Man-(1->2)-alpha-D-Man-(1->3)-[alpha-D-Man-(1->2)-alpha-D-Man-(1->3)-[alpha-D-Man-(1->2)-alpha-D-Man-(1->6)]-alpha-D-Man-(1->6)]-beta-D-Man-(1->4)-beta-D-GlcNAc-(1->4)-alpha-D-GlcNAc-diphospho-di-trans,poly-cis-dolichol + a di-trans,poly-cis-dolichyl phosphate + H(+) [RHEA:29543]
Member: dolichyl-P-Glc:Glc1Man9GlcNAc2-PP-dolichol alpha-1,3-glucosyltransferase (EC 2.4.1.265). Genes: ALG8 (ZYGM_004562, A0A4C2E3K7)
  an alpha-D-Glc-(1->3)-alpha-D-Man-(1->2)-alpha-D-Man-(1->2)-alpha-D-Man-(1->3)-[alpha-D-Man-(1->2)-alpha-D-Man-(1->3)-[alpha-D-Man-(1->2)-alpha-D-Man-(1->6)]-alpha-D-Man-(1->6)]-beta-D-Man-(1->4)-beta-D-GlcNAc-(1->4)-alpha-D-GlcNAc-diphospho-di-trans,poly-cis-dolichol + a di-trans,poly-cis-dolichyl beta-D-glucosyl phosphate = an alpha-D-Glc-(1->3)-alpha-D-Glc-(1->3)-alpha-D-Man-(1->2)-alpha-D-Man-(1->2)-alpha-D-Man-(1->3)-[alpha-D-Man-(1->2)-alpha-D-Man-(1->3)-[alpha-D-Man-(1->2)-alpha-D-Man-(1->6)]-alpha-D-Man-(1->6)]-beta-D-Man-(1->4)-beta-D-GlcNAc-(1->4)-alpha-D-GlcNAc-diphospho-di-trans,poly-cis-dolichol + a di-trans,poly-cis-dolichyl phosphate + H(+) [RHEA:31307]
Member: ditrans,polycis-polyprenyl diphosphate synthase [(2E,6E)-farnesyl diphosphate specific] (EC 2.5.1.87). Genes: ZYGM_002416 (A0A4C2EDK2)
  n isopentenyl diphosphate + (2E,6E)-farnesyl diphosphate = a di-trans,poly-cis-polyprenyl diphosphate + n diphosphate [RHEA:53008]
Member: dolichyl-phosphate-mannose--protein mannosyltransferase (EC 2.4.1.109). Genes: PMT1 (ZYGM_003404, A0A4C2E285), PMT4 (ZYGM_004914, A0A4C2E3S7)
  a di-trans,poly-cis-dolichyl beta-D-mannosyl phosphate + L-threonyl-[protein] = 3-O-(alpha-D-mannosyl)-L-threonyl-[protein] + a di-trans,poly-cis-dolichyl phosphate + H(+) [RHEA:53396]
  a di-trans,poly-cis-dolichyl beta-D-mannosyl phosphate + L-seryl-[protein] = 3-O-(alpha-D-mannosyl)-L-seryl-[protein] + a di-trans,poly-cis-dolichyl phosphate + H(+) [RHEA:17377]
Member: polyprenal reductase (EC 1.3.1.94). Genes: DFG10 (ZYGM_004685, A0A4C2E415)
  a di-trans,poly-cis-dolichal + NADP(+) = a di-trans,poly-cis-polyprenal + NADPH + H(+) [RHEA:80727]
Other members. Genes: ZYGM_003546 (A0A4C2E4H6), WBP1 (ZYGM_004820, A0A4C2E4T7), ALG6 (ZYGM_004132, A0A4C2E6V6), ZYGM_000903 (A0A4C2EA01), OST1 (ZYGM_000679, A0A4C2EB54), ALG9 (ZYGM_001088, A0A4C2EBJ7), OST2 (ZYGM_001752, A0A4C2EC08)
